MapMan bin: Nutrient uptake > metal homeostasis > iron > chelation-based strategy uptake > ferric cation-chelator transporter (YSL)
Species: Gossypium hirsutum
Database: MapMan bin assignment (PLAZA 5.0)
Identifier: 25.4.2.2.2
Parent bin: Nutrient uptake > metal homeostasis > iron > chelation-based strategy uptake

Genes assigned to this bin (14):
- Gohir.A02G098000
- Gohir.A03G051300
- Gohir.A05G392200
- Gohir.A08G225200
- Gohir.A09G186300
- Gohir.A10G071400
- Gohir.A13G059700
- Gohir.D03G085600
- Gohir.D03G116400
- Gohir.D04G024900
- Gohir.D08G245600
- Gohir.D09G181200
- Gohir.D10G079600
- Gohir.D13G062300
